Organism: Alkalibacterium thalassium. Proteins placed by automatic annotation (unreviewed entries).

Other members. Genes: SAMN04488098_10605 (A0A1G9EHK0)

Pathway: sucrose metabolism (glycan biosynthesis) in Alkalibacterium thalassium.
